Pectobacterium brasiliense CSR3
===============================

Carbohydrate-active enzymes of this genome, by CAZy family (locus or protein name [GenBank protein]).
Taxonomy ID: 180957
Lineage: cellular organisms; Bacteria; Pseudomonadati; Pseudomonadota; Gammaproteobacteria; Enterobacterales; Pectobacteriaceae; Pectobacterium
Glycoside Hydrolases (GH) in 46 proteins; GlycosylTransferases (GT) in 31 proteins; Polysaccharide Lyases (PL) in 14 proteins; Carbohydrate Esterases (CE) in 7 proteins; Carbohydrate-Binding Modules (CBM) in 13 proteins

GH1 (9): ACOAJ7_11040 [XQC66581.1]; ACOAJ7_19615 [XQC68139.1]; ACOAJ7_01765 [XQC68602.1]; ACOAJ7_04210 [XQC69040.1]; ACOAJ7_10115 [XQC70124.1]; ACOAJ7_14105 [XQC67142.1]; ACOAJ7_08840 [XQC69885.1]; ACOAJ7_14255 [XQC67169.1]; ACOAJ7_00630 [XQC68401.1]
GH2 (1): ACOAJ7_04565 [XQC69102.1]
GH3 (3): ACOAJ7_05360 (BglX) [XQC69247.1]; ACOAJ7_17480 [XQC67763.1]; ACOAJ7_08625 (NagZ) [XQC69845.1]
GH4 (1): ACOAJ7_19035 [XQC68034.1]
GH5+CBM3 (1): ACOAJ7_09360 [XQC69976.1]
GH8 (1): ACOAJ7_13980 (BcsZ) [XQC67117.1]
GH23 (6): ACOAJ7_10250 [XQC70148.1]; ACOAJ7_19195 (MltF) [XQC68066.1]; ACOAJ7_11965 (SltY) [XQC70282.1]; ACOAJ7_04915 [XQC69164.1]; ACOAJ7_02175 (MltC) [XQC68672.1]; ACOAJ7_05415 [XQC69257.1]
GH23+CBM50+CBM50 (1): ACOAJ7_18925 (MltD) [XQC68014.1]
GH24 (1): ACOAJ7_00895 [XQC68450.1]
GH28 (4): ACOAJ7_02610 [XQC68747.1]; ACOAJ7_03065 [XQC68832.1]; ACOAJ7_10570 [XQC66493.1]; ACOAJ7_12850 [XQC66909.1]
GH31 (1): ACOAJ7_09315 [XQC69968.1]
GH32 (1): ACOAJ7_15885 [XQC67470.1]
GH33 (1): ACOAJ7_11345 [XQC66640.1]
GH36 (1): ACOAJ7_01160 [XQC68495.1]
GH42 (1): ACOAJ7_13180 [XQC66968.1]
GH43+CBM91 (2): ACOAJ7_11705 [XQC66706.1]; ACOAJ7_01540 [XQC68566.1]
GH53 (1): ACOAJ7_13175 [XQC66967.1]
GH53+CBM13 (1): ACOAJ7_01750 [XQC68600.1]
GH73 (1): ACOAJ7_08125 (FlgJ) [XQC69754.1]
GH77 (1): ACOAJ7_15125 (MalQ) [XQC67332.1]
GH102 (1): ACOAJ7_02310 (MltA) [XQC68694.1]
GH103 (1): ACOAJ7_02555 (MltB) [XQC68737.1]
GH105 (2): ACOAJ7_11270 [XQC66626.1]; ACOAJ7_10605 [XQC66500.1]
GH186 (1): ACOAJ7_08460 [XQC70245.1]
GT2 (5): ACOAJ7_08465 (MdoH) [XQC69814.1]; ACOAJ7_18385 [XQC67926.1]; ACOAJ7_04150 [XQC69028.1]; ACOAJ7_13005 (ArnC) [XQC66935.1]; ACOAJ7_13970 (BcsA) [XQC67115.1]
GT4 (3): ACOAJ7_04135 (fragment) [XQC69025.1]; ACOAJ7_18335 [XQC67916.1]; ACOAJ7_04145 [XQC69027.1]
GT5 (1): ACOAJ7_15160 (GlgA) [XQC67338.1]
GT8 (1): ACOAJ7_18340 (WaaO) [XQC67917.1]
GT9 (4): ACOAJ7_18310 (RfaC) [XQC67911.1]; ACOAJ7_18405 [XQC67929.1]; ACOAJ7_18330 (RfaQ) [XQC67915.1]; ACOAJ7_18305 (RfaF) [XQC67910.1]
GT19 (1): ACOAJ7_02475 (LpxB) [XQC68726.1]
GT26 (1): ACOAJ7_15420 (WecG) [XQC67384.1]
GT28 (1): ACOAJ7_11565 (MurG) [XQC66679.1]
GT30 (1): ACOAJ7_18395 (WaaA) [XQC67928.1]
GT35 (2): ACOAJ7_15130 (MalP) [XQC67333.1]; ACOAJ7_15155 (GlgP) [XQC70320.1]
GT51 (3): ACOAJ7_16115 (MtgA) [XQC67512.1]; ACOAJ7_14920 (MrcA) [XQC67293.1]; ACOAJ7_18775 (MrcB) [XQC67989.1]
GT56 (1): ACOAJ7_15430 [XQC67386.1]
GT81 (1): ACOAJ7_07625 [XQC69659.1]
GT83 (1): ACOAJ7_12990 (ArnT) [XQC66932.1]
GT119 (2): ACOAJ7_11570 (FtsW) [XQC66680.1]; ACOAJ7_03435 (MrdB) [XQC68901.1]
GT120 (1): ACOAJ7_15425 (WzyE) [XQC67385.1]
GT121 (1): ACOAJ7_18315 [XQC67912.1]
GTnc (1): ACOAJ7_04130 [XQC69024.1]
PL1 (5): ACOAJ7_14775 (PelZ) [XQC67266.1]; ACOAJ7_14765 (PelA) [XQC67264.1]; ACOAJ7_12855 [XQC66910.1]; ACOAJ7_04610 [XQC69110.1]; ACOAJ7_14770 (PelC) [XQC67265.1]
PL2 (2): ACOAJ7_09960 [XQC70094.1]; ACOAJ7_06965 (PelW) [XQC69536.1]
PL3 (2): ACOAJ7_02605 (PelI) [XQC68746.1]; ACOAJ7_09935 [XQC70090.1]
PL4 (1): ACOAJ7_01450 [XQC68548.1]
PL9 (2): ACOAJ7_06315 (PelN) [XQC69419.1]; ACOAJ7_14480 (PelX) [XQC67211.1]
PL22 (1): ACOAJ7_06840 (OgL) [XQC69514.1]
PL38 (1): ACOAJ7_16110 [XQC67511.1]
CE4 (1): ACOAJ7_01330 (PuuE) [XQC68525.1]
CE8 (2): ACOAJ7_16670 (PemB) [XQC67615.1]; ACOAJ7_19165 (PemA) [XQC68060.1]
CE9 (1): ACOAJ7_03575 (NagA) [XQC70198.1]
CE11 (1): ACOAJ7_11535 (LpxC) [XQC70277.1]
CE12 (1): ACOAJ7_19160 (PaeY) [XQC68059.1]
CE12+CBM109 (1): ACOAJ7_10135 [XQC70127.1]
CBM32 (1): ACOAJ7_01035 [XQC68474.1]
CBM48+GH13 (2): ACOAJ7_15175 (GlgB) [XQC67341.1]; ACOAJ7_15170 (GlgX) [XQC67340.1]
CBM50 (2): ACOAJ7_10460 (NlpD) [XQC66473.1]; ACOAJ7_06590 (MepM) [XQC69468.1]
CBM50+CBM50 (1): ACOAJ7_17800 (AmiB) [XQC67817.1]
CBM63 (1): ACOAJ7_07785 [XQC69689.1]